One subsystem of ecHepG2 (ecModels, ecHepG2), a genome-scale metabolic model of Homo sapiens: 5 reactions and 3 genes.

1. (No1)
   H+ [cytosol] + NADPH [cytosol] + O2 [cytosol] + progesterone [cytosol] + 0.0057511 prot_P05093 [extracellular] → 17alpha-hydroxyprogesterone [cytosol] + H2O [cytosol] + NADP+ [cytosol]
   Genes: CYP17A1

2. (arm)
   17alpha-hydroxyprogesterone + H+ + NADPH + O2 → pmet_HMR_1985  (cytosol)
   Genes: CYP17A1 or BCO2

3. (No1)
   2.1701e-06 prot_P05093 [extracellular] + pmet_HMR_1985 [cytosol] → 4-androstene-3,17-dione [cytosol] + acetate [cytosol] + H2O [cytosol] + NADP+ [cytosol]
   Genes: CYP17A1

4. (No2)
   pmet_HMR_1985 [cytosol] + 0.052411 prot_Q9BYV7 [extracellular] → 4-androstene-3,17-dione [cytosol] + acetate [cytosol] + H2O [cytosol] + NADP+ [cytosol]
   Genes: BCO2

5. (No1)
   17alpha-hydroxyprogesterone [cytosol] + H+ [cytosol] + NADPH [cytosol] + O2 [cytosol] + 6.9444e-05 prot_P08686 [extracellular] → 11-deoxycortisol [cytosol] + H2O [cytosol] + NADP+ [cytosol]
   Genes: CYP21A2

Genes: CYP17A1, BCO2, CYP21A2

Subsystem: Glucocorticoid biosynthesis